Organism: Helianthus annuus
Source: MapMan bin assignment (PLAZA 5.0)

Genes assigned to this bin (5):
HanXRQChr01g0028131, HanXRQChr01g0029591, HanXRQChr11g0350921, HanXRQChr11g0351741, HanXRQChr13g0400061

MapMan bin: Solute transport > carrier-mediated transport > TOC superfamily > transport protein (TSUP)
Identifier: 24.2.6.2
Parent bin: Solute transport > carrier-mediated transport > TOC superfamily
